KBase model GCF_000769655.1, a genome-scale metabolic model of Thermococcus eurythermalis: subsystems with one or two reactions
The model file names no subsystems; reactions are grouped by the subsystem or pathway that their identifiers have in BiGG, VMH, KEGG or MetaCyc, so a group may be only a fragment of its pathway.

- H2O + LACT <-> D-Glucose + Galactose in the cytosol. Lactose galactohydrolase (EC 3.2.1.108, 3.2.1.23), encoded by bgaS and glmA.
Subsystem: Alternate Carbon Metabolism

- H2O + PPi -> 2 Phosphate + H+ in the cytosol. diphosphate phosphohydrolase (EC 3.6.1.1), encoded by TEU_RS03900.
Subsystem: (aminomethyl)phosphonate degradation

- L-Proline [extracellular space] + Na+ [extracellular space] <-> L-Proline [cytosol] + Na+ [cytosol]. Na+/Proline-L symporter, encoded by TEU_RS00490.
- Ca2+ [extracellular space] + H+ [cytosol] -> Ca2+ [cytosol] + H+ [extracellular space]. calcium transport in/out via proton antiporter (EC 2.A.19.-.-), no gene assigned.
Subsystem: Transport, extracellular

- H2S2O3 + O-Acetyl-L-serine + trdrd -> Acetate + H+ + Sulfite + L-Cysteine + trdox in the cytosol. O3-acetyl-L-serine:thiosulfate 2-amino-2-carboxyethyltransferase (reducing, L-cysteine-forming) (EC 2.5.1.47, 2.5.1.49), encoded by TEU_RS10875.
Subsystem: Cysteine Metabolism

- H2O [cytosol] -> H2O [extracellular space]. H2Ot5, no gene assigned.
- L-Glutamate [extracellular space] + H+ [extracellular space] <-> L-Glutamate [cytosol] + H+ [cytosol]. GLUt2, encoded by TEU_RS09810.
Subsystem: Transport, Vacuolar

- S-Dihydroorotate + Menaquinone 8 -> Orotate + Menaquinol 8 in the cytosol. dihydroorotic acid (menaquinone-8) (EC 1.3.3.1), encoded by TEU_RS03130 and TEU_RS04130.
Subsystem: Purine and Pyrimidine Biosynthesis

- H+ + D-methylmalonyl-CoA -> CO2 + Propionyl-CoA in the cytosol. (S)-methylmalonyl-CoA carboxy-lyase (propanoyl-CoA-forming) (EC 4.1.1.41, 4.1.1.94, 7.2.4.3), encoded by TEU_RS04685 or TEU_RS04670.
- ATP + CoA + Propionate <-> ADP + Phosphate + Propionyl-CoA in the cytosol. Propanoate:CoA ligase (ADP-forming) (EC 6.2.1.13), encoded by acs and TEU_RS06600 and TEU_RS10895 and TEU_RS00495 and TEU_RS10890.
Subsystem: Propanoate metabolism

- ATP + NH3 + Undecaprenyl-diphospho-N-acetylmuramoyl-(N-acetylglucosamine)-L-alanyl-D-glutamyl-L-lysyl-D-alanyl-D-alanine -> ADP + Phosphate + H+ + Undecaprenyl-diphospho-N-acetylmuramoyl-(N-acetylglucosamine)-L-alanyl-D-glutaminyl-L-lysyl-D-alanyl-D-alanine in the cytosol. Undecaprenyl-diphospho-N-acetylmuramoyl-(N-acetylglucosamine)- (EC 6.3.1.2), encoded by glnA.
Subsystem: Peptidoglycan Metabolism

- H2O + CELB -> 2 beta-D-Glucose in the cytosol. cellobiose glucohydrolase (EC 3.2.1.21), encoded by bgaS.
- H2O + CELB -> 2 D-Glucose in the cytosol. cellobiose glucohydrolase (EC 3.2.1.21, 3.2.1.74), encoded by bgaS.
Subsystem: Starch and sucrose metabolism

- H2O + Acetyl-CoA + Acetoacetyl-CoA -> CoA + H+ + HMG-CoA in the cytosol. acetyl-CoA:acetoacetyl-CoA C-acetyltransferase (thioester-hydrolysing, carboxymethyl-forming) (EC 2.3.3.10, 4.1.3.5), encoded by TEU_RS00575.
- Succinate + Acetoacetyl-CoA -> Succinyl-CoA + Acetoacetate in the cytosol. succinyl-CoA:acetoacetate CoA-transferase (EC 2.8.3.5), no gene assigned.
Subsystem: Synthesis and degradation of ketone bodies

- UTP + Glucose-1-phosphate <-> PPi + UDP-glucose in the cytosol. UTP:alpha-D-glucose-1-phosphate uridylyltransferase (EC 2.7.7.9), encoded by galU.
Subsystem: Pentose and glucuronate interconversions

- ATP + Lipoate <-> PPi + Lipoyl-AMP in the cytosol. ATP:lipoate adenylyltransferase (EC 2.7.7.63), encoded by TEU_RS01320.
Subsystem: Lipoic acid metabolism

- H2O + GTP -> Formate + H+ + 7,8-Dihydroneopterin 3'-triphosphate in the cytosol. GTP 7,8-8,9-dihydrolase (EC 3.5.4.16), encoded by TEU_RS10275.
- 1-4-Dihydroxy-2-naphthoate + Farnesylfarnesylgeraniol -> CO2 + PPi + 2-Demethylmenaquinol 8 in the cytosol. 1,4-dihydroxy-2-naphthoate octaprenyltransferase (EC 2.5.1.74), no gene assigned.
Subsystem: superpathway of chorismate metabolism

- 2-Oxo-6-aminocaproate -> H2O + H+ + delta1-Piperideine-2-carboxylate in the cytosol. 6-Amino-2-oxohexanoate cyclation, no gene assigned.
- H2O + NAD + Saccharopine <-> NADH + L-Glutamate + H+ + 2-Aminoadipate 6-semialdehyde in the cytosol. N6-(L-1,3-Dicarboxypropyl)-L-lysine:NAD+ oxidoreductase (EC 1.5.1.9), encoded by TEU_RS06965.
Subsystem: Lysine degradation

- UDP-glucose <-> UDP-galactose in the cytosol. UDPglucose 4-epimerase (EC 5.1.3.2), encoded by TEU_RS09745 and TEU_RS03845.
Subsystem: Galactose metabolism

- NADH [cytosol] + 4.5 H+ [cytosol] + Ubiquinone-8 [cytosol] <-> NAD [cytosol] + 3.5 H+ [extracellular space] + Ubiquinol-8 [cytosol]. NADH dehydrogenase (ubiquinone-8 & 3.5 protons) (EC 1.6.5.3), encoded by (TEU_RS05310 and cdr) or (TEU_RS07840 and nuoI and TEU_RS08275 and TEU_RS08260 and TEU_RS08270 and TEU_RS08265 and TEU_RS09535 and TEU_RS08280 and TEU_RS08255).
Subsystem: Oxidoreduction of electron transfer metabolites

- H2O + Cys-Gly <-> Glycine + L-Cysteine in the cytosol. L-cysteinylglycine dipeptidase (EC 3.4.11.1, 3.4.11.2, 3.4.11.23), encoded by map or (pepQ and TEU_RS05410) or TEU_RS00930 or TEU_RS00930.
- L-Glutamate + Cys-Gly -> H2O + GSH in the cytosol. glutathione gamma-glutamylaminopeptidase (EC 2.3.2.2, 3.4.19.13), no gene assigned.
Subsystem: Glutathione metabolism

- L-Malate <-> H2O + Fumarate in the cytosol. (S)-malate hydro-lyase (fumarate-forming) (EC 4.2.1.2), encoded by TEU_RS01735 and TEU_RS01730.
- CoA + Succinate + GTP -> Phosphate + GDP + Succinyl-CoA in the cytosol. Succinate:CoA ligase (GDP-forming) (EC 6.2.1.4), no gene assigned.
Subsystem: Citrate cycle (TCA cycle)

- H2O + 4-(Phosphonooxy)-threonine -> Phosphate + 4-Hydroxy-L-threonine in the cytosol. O-Phospho-4-hydroxy-L-threonine phospho-lyase (adding water) (EC 4.2.3.1), encoded by thrC and TEU_RS05340.
- L-Glutamine + Glyceraldehyde3-phosphate + D-Ribulose5-phosphate -> 3 H2O + Phosphate + Pyridoxal phosphate + L-Glutamate + H+ in the cytosol. Pyridoxal 5-phosphate synthase, encoded by pdxT or pdxS.
Subsystem: Vitamin B6 metabolism

- ATP + Glycerol <-> ADP + H+ + Glycerol-3-phosphate in the cytosol. ATP:glycerol 3-phosphotransferase (EC 2.7.1.30), encoded by glpK.
- NAD + Glycerol <-> NADH + H+ + D-Glyceraldehyde in the cytosol. Glycerol:NAD+ oxidoreductase (EC 1.1.1.-, 1.1.1.1, 1.1.1.21), encoded by TEU_RS10060.
Subsystem: Glycerolipid metabolism

- Succinate + H+ + Cystathionine <-> L-Cysteine + O-Succinyl-L-homoserine in the cytosol. O-Succinyl-L-homoserine succinate-lyase (adding cysteine) (EC 2.5.1.48), encoded by TEU_RS05445.
Subsystem: Methionine and cysteine metabolism

- CO2 + H+ + Succinyl-CoA + Reducedferredoxin <-> CoA + 2-Oxoglutarate + Oxidizedferredoxin in the cytosol. 2-oxoglutarate synthase (rev) (EC 1.2.7.3), encoded by (TEU_RS08570 and TEU_RS08545) or (TEU_RS08560 and TEU_RS08535) or (TEU_RS08540 and TEU_RS08565) or TEU_RS08575.
Subsystem: Central Metabolism

- H+ [extracellular space] + K+ [cytosol] <-> H+ [cytosol] + K+ [extracellular space]. potassium transport out via proton antiport (EC 2.A.37.-.-), encoded by TEU_RS07305 or TEU_RS03050.
Subsystem: Channel-type facilitator

- H2O + Acrylamide -> NH3 + Acrylate in the cytosol. AMID5 (EC 3.5.1.4), encoded by TEU_RS04385.
- H2O + NAD + Homogentisate -> NADH + O2 + H+ + 2-Hydroxyphenylacetate in the cytosol. rxn03750 (EC 1.14.13.-), no gene assigned.
Subsystem: Styrene degradation

- AMP + Triphosphate <-> ADP + PPi in the cytosol. adenylate kinase (Inorganic triphosphate), encoded by TEU_RS10375.
Subsystem: Nucleotide Metabolism

- Arsenite [cytosol] <-> Arsenite [extracellular space]. arsenite transporter via uniport, encoded by TEU_RS06990.
Subsystem: arsenic detoxification (mammals)

- S-Dihydroorotate + Ubiquinone-8 -> Orotate + Ubiquinol-8 in the cytosol. (S)-dihydroorotate:quinone oxidoreductase (EC 1.3.3.1, 1.3.5.2), encoded by TEU_RS03130 and TEU_RS04130.
Subsystem: superpathway of histidine, purine, and pyrimidine biosynthesis

- H2O + Indole-3-acetamide -> NH3 + Indoleacetate in the cytosol. Indole-3-acetamide amidohydrolase (EC 3.5.1.4), encoded by TEU_RS04385.
Subsystem: Tryptophan metabolism

- ATP + Formate + GAR -> ADP + Phosphate + H+ + N-Formyl-GAR in the cytosol. glycinamide ribonucleotide transformylase (EC 2.1.2.-), encoded by purT.
Subsystem: superpathway of purine nucleotides de novo biosynthesis II

- H+ + Protocatechuate -> CO2 + Catechol in the cytosol. 3,4-dihydroxybenzoate carboxy-lyase (catechol-forming) (EC 4.1.1.63), no gene assigned.
- H2O + NADP + Protocatechuate -> NADPH + O2 + H+ + 4-Hydroxybenzoate in the cytosol. 4-hydroxybenzoate,NADPH:oxygen oxidoreductase (3-hydroxylating) (EC 1.14.13.2, 1.14.13.33), no gene assigned.
Subsystem: Benzoate degradation

- ATP + 2 D-Alanine -> ADP + Phosphate + H+ + Ala-Ala in the cytosol. D-AlanineD-Alanine ligase (ADP-forming) (EC 6.3.2.4), no gene assigned.
Subsystem: D-Alanine metabolism

- NADH + H+ + Dimethylacryloyl-CoA -> NAD + Isovaleryl-CoA in the cytosol. acyl-CoA dehydrogenase (isovaleryl-CoA) (EC 1.3.99.10), no gene assigned.
- NAD + 2-Isopropylmalate -> NADH + CO2 + 4MOP in the cytosol. 3-isopropylmalate dehydrogenase, no gene assigned.
Subsystem: Valine, leucine, and isoleucine metabolism

- CO2 + (S)-4-Hydroxymandelate -> O2 + p-hydroxyphenylpyruvate in the cytosol. 4-hydroxyphenylpyruvate:oxygen oxidoreductase (decarboxylating) (EC 1.13.11.46), no gene assigned.
Subsystem: Biosynthesis of vancomycin group antibiotics

- NADPH + H+ + 2-Aceto-2-hydroxybutanoate -> NADP + 2,3-Dihydroxy-3-methylvalerate in the cytosol. ketol-acid reductoisomerase (2-Acetolactate) (EC 1.1.1.86), no gene assigned.
Subsystem: superpathway of branched chain amino acid biosynthesis

- NAD + CoA + 3MOP -> NADH + CO2 + 2-Methylbutyryl-CoA in the cytosol. (S)-3-methyl-2-oxopentanoate:NAD+ 2-oxidoreductase (CoA-methylbutanoylating) (EC 1.2.1.-, 1.2.1.25), no gene assigned.
Subsystem: L-isoleucine degradation I

- 3 H+ + kdo2-lipid a + ADP-L-glycero-D-manno-heptose -> ADP + heptosyl-kdo2-lipidA in the cytosol. heptosyltransferase I (LPS core synthesis) (EC 2.4.-.-), no gene assigned.
- ADP-L-glycero-D-manno-heptose + heptosyl-kdo2-lipidA -> ADP + heptosyl-heptosyl-kdo2-lipidA in the cytosol. heptosyltransferase II (LPS core synthesis) (EC 2.-.-.-), no gene assigned.
Subsystem: Lipid A-core biosynthesis (E. coli K-12)

- Pyruvate + SALC -> Isochorismate in the cytosol. isochorismate pyruvate-lyase (salicylate-forming) (EC 4.2.99.21), no gene assigned.
Subsystem: Biosynthesis of siderophore group nonribosomal peptides

- NADPH + L-Glutamate + 2 H+ -> H2O + NADP + L-Glutamate5-semialdehyde in the cytosol. D1-pyrroline-5-carboxylate dehydrogenase, mitochondrial, no gene assigned.
Subsystem: Proline Metabolism

- NADPH + NH3 + 2 H+ + tetrahydrodipicolinate -> NADP + meso-2,6-Diaminopimelate in the cytosol. diaminopimelate dehydrogenase, no gene assigned.
Subsystem: Threonine and Lysine Metabolism

- L-Glutamate + 3-Oxopropanoate -> 2-Oxoglutarate + beta-Alanine in the cytosol. beta-alanine:2-oxoglutarate aminotransferase (EC 2.6.1.19, 2.6.1.55), no gene assigned.
- ATP + beta-Alanine + Pantoate -> PPi + AMP + 2 H+ + PAN in the cytosol. (R)-Pantoate:beta-alanine ligase (AMP-forming) (EC 6.3.2.1), no gene assigned.
Subsystem: beta-Alanine metabolism

- H2O + NADP + Gentisate -> NADPH + O2 + H+ + SALC in the cytosol. salicylate,NADPH:oxygen oxidoreductase (5-hydroxylating) (EC 1.14.13.-), no gene assigned.
Subsystem: Naphthalene degradation

- Phosphate + D-fructose-6-phosphate -> H2O + Acetylphosphate + D-Erythrose4-phosphate in the cytosol. D-fructose-6-phosphate D-erythrose-4-phosphate-lyase (adding phosphate; acetyl-phosphate-forming) (EC 4.1.2.22), no gene assigned.
Subsystem: Carbon fixation in photosynthetic organisms

- 7 H2O + ATP + 7 NAD + 8 CoA + 6 FAD + hexadecenoate -> 7 NADH + PPi + AMP + 8 Acetyl-CoA + 2 H+ + 6 FADH2 in the cytosol. Fatty acid oxidation (n-C16:1), no gene assigned.
Subsystem: Fatty Acid Metabolism

- 8 H2O + 16 NADP + 7 CO2 + 7 ACP + Octadecanoyl-ACP -> 16 NADPH + 15 H+ + Acetoacetyl-ACP + 7 Malonyl-acyl-carrierprotein- in the cytosol. Fatty acid biosynthesis (n-C18:0), no gene assigned.
Subsystem: Fatty acid synthesis

- ATP + ocdca + ACP -> PPi + AMP + 2 H+ + Octadecanoyl-ACP in the cytosol. stearate-[acyl-carrier-protein] ligase (EC 6.2.1.20), no gene assigned.
Subsystem: heptadecane biosynthesis

- H2O + NADP + Formaldehyde + XAN -> NADPH + O2 + H+ + 3-Methylxanthine in the cytosol. rxn07758 (EC 1.13.12.-), no gene assigned.
- H2O + NADP + Formaldehyde + 3-Methylxanthine -> NADPH + O2 + H+ + Theophylline in the cytosol. rxn07764 (EC 1.13.12.-), no gene assigned.
Subsystem: Caffeine metabolism

- D-Ribulose5-phosphate -> D-Arabinose5-phosphate in the cytosol. D-arabinose-5-phosphate aldose-ketose-isomerase (EC 5.3.1.13), no gene assigned.
Subsystem: superpathway of (Kdo)2-lipid A biosynthesis

- Pyruvate + L-Aspartate4-semialdehyde -> 2 H2O + H+ + Dihydrodipicolinate in the cytosol. L-Aspartate-4-semialdehyde hydro-lyase (adding pyruvate and cyclizing) (EC 4.2.1.52), no gene assigned.
Subsystem: L-lysine biosynthesis I

- Isopentenyldiphosphate + all-trans-Hexaprenyl diphosphate -> PPi + H+ + all-trans-Heptaprenyl diphosphate in the cytosol. trans-hexaprenyltranstransferase (EC 2.5.1.-, 2.5.1.30), no gene assigned.
Subsystem: Teichoic acid biosynthesis

- H2O + NAD + Formaldehyde -> NADH + Formate + 2 H+ in the cytosol. Formaldehyde:NAD+ oxidoreductase (EC 1.2.1.46), no gene assigned.
Subsystem: Chloroalkane and chloroalkene degradation